Chromatin organisation > DNA methylation > RNA-independent DNA methylation > ASI1-AIPP1-EDM2 chromatin silencing regulator complex
Quercus lobata, MapMan bin assignment (PLAZA 5.0)

Identifier: 12.5.2.5
Parent bin: Chromatin organisation > DNA methylation > RNA-independent DNA methylation
Child terms with annotated genes: Chromatin organisation > DNA methylation > RNA-independent DNA methylation > ASI1-AIPP1-EDM2 chromatin silencing regulator complex > component ASI1/IBM2 (2); Chromatin organisation > DNA methylation > RNA-independent DNA methylation > ASI1-AIPP1-EDM2 chromatin silencing regulator complex > component AIPP1/EDM3 (2); Chromatin organisation > DNA methylation > RNA-independent DNA methylation > ASI1-AIPP1-EDM2 chromatin silencing regulator complex > component EDM2 (2)

Chromatin organisation > DNA methylation > RNA-independent DNA methylation > ASI1-AIPP1-EDM2 chromatin silencing regulator complex > component ASI1/IBM2 (2):
LOC115971123, QL05p027138

Chromatin organisation > DNA methylation > RNA-independent DNA methylation > ASI1-AIPP1-EDM2 chromatin silencing regulator complex > component AIPP1/EDM3 (2):
- LOC115979364 (uncharacterized LOC115979364)
- LOC115962824 (uncharacterized LOC115962824)

Chromatin organisation > DNA methylation > RNA-independent DNA methylation > ASI1-AIPP1-EDM2 chromatin silencing regulator complex > component EDM2 (2):
LOC115957253 EDM2
